5-methoxycarbonylmethyl-2-thiouridine-tRNA biosynthesis in Pelecanoides urinatrix

Class: tRNA modification. Proteins placed by automatic annotation (unreviewed entries).

Member: tRNA carboxymethyluridine synthase (EC 2.3.1.311). Genes: Elp3 (PELURI_R08505, A0A7L3BHT7)
  uridine(34) in tRNA + acetyl-CoA + S-adenosyl-L-methionine + H2O = 5-(carboxymethyl)uridine(34) in tRNA + 5'-deoxyadenosine + L-methionine + CoA + 2 H(+) [RHEA:61020]
Other members. Genes: Elp6 (PELURI_R12974, A0A7L3BL88), Elp2 (PELURI_R04355, A0A7L3C188), Elp1 (PELURI_R14144, A0A7L3C205), Elp4 (PELURI_R10410, A0A7L3C9E8), Urm1 (PELURI_R12716, A0A7L3CAG7)
